Nucleotide salvage pathway in Lachnospiraceae nov ERR2221285
Subsystem of AGORA2 Lachnospiraceae nov ERR2221285, a genome-scale metabolic model of Lachnospiraceae nov ERR2221285, version 2.01. It holds 4 reactions and 4 genes.
Reactions are grouped by the subsystem they have in other AGORA2 strains.

1. Adenine Phosphoribosyltransferase (ADPT), EC 2.4.2.7, 2.4.2.8
   Adenine + 5-Phospho-alpha-D-ribose 1-diphosphate -> AMP + Diphosphate  (cytoplasm)
   Genes: ERR2221285.contigs.RAST.CDS.5561 or ERR2221285.contigs.RAST.CDS.6154

2. Guanine Phosphoribosyltransferase (GUAPRT), EC 2.4.2.22, 2.4.2.7, 2.4.2.8
   Guanine + 5-Phospho-alpha-D-ribose 1-diphosphate -> GMP + Diphosphate  (cytoplasm)
   Genes: ERR2221285.contigs.RAST.CDS.5393

3. Hypoxanthine Phosphoribosyltransferase (Hypoxanthine) (HXPRT), EC 2.4.2.8
   Hypoxanthine + 5-Phospho-alpha-D-ribose 1-diphosphate -> IMP + Diphosphate  (cytoplasm)
   Genes: ERR2221285.contigs.RAST.CDS.5393

4. uracil phosphoribosyltransferase (UPPRT), EC 2.4.2.9
   5-Phospho-alpha-D-ribose 1-diphosphate + uracil -> Diphosphate + UMP  (cytoplasm)
   Genes: ERR2221285.contigs.RAST.CDS.3512 and unknown gene